Glutamate metabolism in Thalassobius mediterraneus CECT 5383
Subsystem of EMBL GEMs Thalassobius mediterraneus CECT 5383, a genome-scale metabolic model of Thalassobius mediterraneus CECT 5383. It holds 4 reactions and 6 genes.
The model file names no subsystems; reactions are grouped by the subsystem or pathway that their identifiers have in BiGG, VMH, KEGG or MetaCyc, so a group may be only a fragment of its pathway.

reaction | equation | compartment | EC | gene rule | PMID
Glutamine synthetase | ATP + L-Glutamate + Ammonium -> ADP + L-Glutamine + H+ + Phosphate | cytosol | 6.3.1.2 | WP_058317457.1 or WP_058318944.1 or WP_058319834.1 | -
Glutamate synthase (NADPH) | 2-Oxoglutarate + L-Glutamine + H+ + NADPH -> 2 L-Glutamate + NADP+ | cytosol | 1.4.1.13 | WP_058319148.1 and WP_058319149.1 | -
Glutamate dehydrogenase  NAD | L-Glutamate + H2O + NAD+ -> 2-Oxoglutarate + H+ + NADH + Ammonium | cytosol | 1.4.1.4 | WP_058320076.1 | -
Glutamate dehydrogenase (NADP) | L-Glutamate + H2O + NADP+ <-> 2-Oxoglutarate + H+ + NADPH + Ammonium | cytosol | 1.4.1.4 | WP_058320076.1 | -